Organism: Allomyces macrogynus ATCC 38327. Proteins placed by automatic annotation (unreviewed entries).

Sub-pathway: CDP-diacylglycerol from sn-glycerol 3-phosphate
Step 3 of 3: phosphatidate cytidylyltransferase (EC 2.7.7.41). Genes: AMAG_09119 (A0A0L0SNG8), AMAG_10969 (A0A0L0SS31), AMAG_11566 (A0A0L0SV26), AMAG_11920 (A0A0L0SY68)
  a 1,2-diacyl-sn-glycero-3-phosphate + CTP + H(+) = a CDP-1,2-diacyl-sn-glycerol + diphosphate [RHEA:16229]

Not placed at a step:
Other members. Genes: AMAG_05153 (A0A0L0SBC1), AMAG_16045 (A0A0L0TAK9)

Pathway: CDP-diacylglycerol biosynthesis (phospholipid metabolism) in Allomyces macrogynus ATCC 38327.
